Dilated cardiomyopathy - Hylobates moloch (silvery gibbon)
KEGG pathway hmh05414
Organism: Hylobates moloch (silvery gibbon) (Eukaryotes > Animals > Mammals > Primates)
Projected from a reference pathway through KEGG orthologs, so not all of it need apply to this organism.
Class: Human Diseases > Cardiovascular disease

Dilated cardiomyopathy (DCM) is a heart muscle disease characterised by dilation and impaired contraction of the left or both ventricles that results in progressive heart failure and sudden cardiac death from ventricular arrhythmia. Genetically inherited forms of DCM ("familial" DCM) have been identified in 25-35% of patients presenting with this disease, and the inherited gene defects are an important cause of "familial" DCM. The pathophysiology may be separated into two categories: defects in force generation and defects in force transmission. In cases where an underlying pathology cannot be identified, the patient is diagnosed with an "idiopathic" DCM. Current hypotheses regarding causes of "idiopathic" DCM focus on myocarditis induced by enterovirus and subsequent autoimmune myocardium impairments. Antibodies to the beta1-adrenergic receptor (beta1AR), which are detected in a substantial number of patients with "idiopathic" DCM, may increase the concentration of intracellular cAMP and intracellular Ca2+, a condition often leading to a transient hyper-performance of the heart followed by depressed heart function and heart failure.

## Interactions and regulation (reference wiring, genes placed by orthology)
  LAMA1/LAMA2 binds DAG1.
  DAG1 binds DAG1.
  DAG1 binds DMD and the complex of SGCD + SGCG/SGCZ + SGCB + SGCA/SGCE.
  DMD binds ACTG1/ACTB.
  The complex of ITGA1 group (ITGA1, ITGA2, ITGA2B, ITGA3, ITGA4, ITGA5, ITGA6, ITGA7, ITGA8, ITGA9, ITGA10, ITGA11, ITGAV) + ITGB1 group (ITGB1, ITGB3, ITGB4, ITGB5, ITGB6, ITGB7, ITGB8) binds ACTG1/ACTB.
  SSPN binds the complex of SGCD + SGCG/SGCZ + SGCB + SGCA/SGCE.
  CAV3 binds NOS1.
  NOS1 binds the complex of SNTA1 group (SNTA1, SNTB2, SNTB1, 116470609 [SNTB]) + DTNA + DMD.
  ADRB1 activates 116463273 [GNAS] group (116463273 [GNAS], 116463274 [GNAS], 116463360 [GNAS], 116463361 [GNAS], 116812065 [GNAS]).
  116463273 [GNAS] group activates ADCY1 group (ADCY1, ADCY2, ADCY3, ADCY4, ADCY5, ADCY6, ADCY7, ADCY8, ADCY9).
  ADCY1 group activates 3',5'-Cyclic AMP.
  3',5'-Cyclic AMP activates PRKACG/PRKACB/PRKACA.
  PRKACG/PRKACB/PRKACA activates CACNA1C group (CACNA1C, CACNA1D, CACNA1F, CACNA1S, CACNB1, CACNB2, CACNB3, CACNB4, CACNA2D1, CACNA2D2, CACNA2D3, CACNA2D4, CACNG1, CACNG2, CACNG3, CACNG4, CACNG5, CACNG6, CACNG7, CACNG8) and RYR2 by phosphorylation.
  PRKACG/PRKACB/PRKACA inhibits PLN by phosphorylation.
  PLN inhibits ATP2A3/ATP2A1/ATP2A2.
  TNNC1 binds TNNI3 and TNNT2.
  TNNT2 binds TNNI3 and TPM1 group (TPM1, TPM2, TPM3, TPM4, 116470644 [TPM2]).
  TNNI3 binds ACTC1.
  ACTC1 binds TPM1 group and 116484632 [MYH6_7]/116484703 [MYH6_7].
  116484632 [MYH6_7]/116484703 [MYH6_7] binds MYL3 and MYL2.
  MYBPC3 binds 116484632 [MYH6_7]/116484703 [MYH6_7].

## Genes
  TNF (116460115): tumor necrosis factor isoform X2 [K03156]
  ADRB1 (116483376): beta-1 adrenergic receptor [K04141]
  PRKACG (116458418): LOW QUALITY PROTEIN: cAMP-dependent protein kinase catalytic subunit gamma [K04345; EC 2.7.11.11]
  PRKACB (116469844): cAMP-dependent protein kinase catalytic subunit beta isoform X1 [K04345; EC 2.7.11.11]
  PRKACA (116478588): cAMP-dependent protein kinase catalytic subunit alpha isoform X1 [K04345; EC 2.7.11.11]
  116463273: guanine nucleotide-binding protein G(s) subunit alpha isoforms XLas isoform X1 [K04632]
  116463274: neuroendocrine secretory protein 55 [K04632]
  116463360: guanine nucleotide-binding protein G(s) subunit alpha isoforms XLas isoform X1 [K04632]
  116463361: neuroendocrine secretory protein 55 [K04632]
  116812065: guanine nucleotide-binding protein G(s) subunit alpha [K04632]
  CACNA1C (116472525): voltage-dependent L-type calcium channel subunit alpha-1C isoform X1 [K04850]
  CACNA1D (116473372): voltage-dependent L-type calcium channel subunit alpha-1D isoform X9 [K04851]
  CACNA1F (116811686): voltage-dependent L-type calcium channel subunit alpha-1F isoform X1 [K04853]
  CACNA1S (116457338): voltage-dependent L-type calcium channel subunit alpha-1S [K04857]
  CACNA2D1 (116814159): voltage-dependent calcium channel subunit alpha-2/delta-1 isoform X1 [K04858]
  CACNA2D2 (116473437): voltage-dependent calcium channel subunit alpha-2/delta-2 isoform X3 [K04859]
  CACNA2D3 (116473364): LOW QUALITY PROTEIN: voltage-dependent calcium channel subunit alpha-2/delta-3 [K04860]
  CACNA2D4 (116472522): voltage-dependent calcium channel subunit alpha-2/delta-4 isoform X1 [K04861]
  CACNB1 (116474744): voltage-dependent L-type calcium channel subunit beta-1 isoform X1 [K04862]
  CACNB2 (116476036): voltage-dependent L-type calcium channel subunit beta-2 isoform X1 [K04863]
  CACNB3 (116462038): voltage-dependent L-type calcium channel subunit beta-3 isoform X1 [K04864]
  CACNB4 (116810802): voltage-dependent L-type calcium channel subunit beta-4 isoform X1 [K04865]
  CACNG1 (116483438): voltage-dependent calcium channel gamma-1 subunit [K04866]
  CACNG2 (116458425): voltage-dependent calcium channel gamma-2 subunit [K04867]
  CACNG3 (116471148): voltage-dependent calcium channel gamma-3 subunit isoform X1 [K04868]
  CACNG4 (116483811): voltage-dependent calcium channel gamma-4 subunit [K04869]
  CACNG5 (116483824): voltage-dependent calcium channel gamma-5 subunit isoform X2 [K04870]
  CACNG6 (116479704): voltage-dependent calcium channel gamma-6 subunit isoform X1 [K04871]
  CACNG7 (116479167): voltage-dependent calcium channel gamma-7 subunit isoform X1 [K04872]
  CACNG8 (116479595): voltage-dependent calcium channel gamma-8 subunit [K04873]
  RYR2 (116458053): ryanodine receptor 2 isoform X6 [K04962]
  IGF1 (116478036): insulin-like growth factor I isoform X1 [K05459]
  LAMA1 (116468730): laminin subunit alpha-1 [K05637]
  LAMA2 (116476913): laminin subunit alpha-2 [K05637]
  ACTG1 (116483336): actin, cytoplasmic 2 [K05692]
  ACTB (116810841): actin, cytoplasmic 1 [K05692]
  ITGB1 (116461858): integrin beta-1 [K05719]
  116464198: sodium/calcium exchanger 2 isoform X1 [K05849]
  116464199: sodium/calcium exchanger 2 isoform X1 [K05849]
  SLC8A1 (116483403): sodium/calcium exchanger 1 [K05849]
  SLC8A3 (116484728): sodium/calcium exchanger 3 isoform X1 [K05849]
  PLN (116471452): cardiac phospholamban isoform X4 [K05852]
  ATP2A3 (116458509): sarcoplasmic/endoplasmic reticulum calcium ATPase 3 isoform X1 [K05853; EC 7.2.2.10]
  ATP2A1 (116470186): sarcoplasmic/endoplasmic reticulum calcium ATPase 1 isoform X2 [K05853; EC 7.2.2.10]
  ATP2A2 (116477947): sarcoplasmic/endoplasmic reticulum calcium ATPase 2 [K05853; EC 7.2.2.10]
  TNNC1 (116473397): troponin C, slow skeletal and cardiac muscles [K05865]
  DAG1 (116473457): dystroglycan 1 [K06265]
  ITGA2B (116474939): integrin alpha-IIb [K06476]
  ITGA1 (116462304): integrin alpha-1 [K06480]
  ITGA2 (116462272): integrin alpha-2 [K06481]
  ITGA3 (116474657): integrin alpha-3 isoform X2 [K06482]
  ITGA4 (116810585): integrin alpha-4 [K06483]
  ITGA5 (116480965): integrin alpha-5 [K06484]
  ITGA6 (116810655): integrin alpha-6 isoform X3 [K06485]
  ITGAV (116810565): integrin alpha-V isoform X1 [K06487]
  ITGB3 (116475015): integrin beta-3 [K06493]
  ITGB4 (116484080): integrin beta-4 [K06525]
  ITGA7 (116480953): integrin alpha-7 isoform X2 [K06583]
  ITGA8 (116474495): integrin alpha-8 [K06584]
  ITGA9 (116473673): integrin alpha-9 [K06585]
  ITGA10 (116467997): integrin alpha-10 [K06586]
  ITGA11 (116482335): integrin alpha-11 [K06587]
  ITGB5 (116466843): integrin beta-5 isoform X1 [K06588]
  ITGB6 (116810755): integrin beta-6 [K06589]
  ITGB7 (116481014): integrin beta-7 [K06590]
  ITGB8 (116813251): integrin beta-8 [K06591]
  DES (116810260): desmin [K07610]
  ADCY1 (116812469): adenylate cyclase type 1 [K08041; EC 4.6.1.1]
  ADCY2 (116457100): LOW QUALITY PROTEIN: adenylate cyclase type 2 [K08042; EC 4.6.1.1]
  ADCY3 (116480405): adenylate cyclase type 3 isoform X1 [K08043; EC 4.6.1.1]
  ADCY4 (116484980): adenylate cyclase type 4 isoform X1 [K08044; EC 4.6.1.1]
  ADCY5 (116466852): adenylate cyclase type 5 [K08045; EC 4.6.1.1]
  ADCY6 (116461805): adenylate cyclase type 6 [K08046; EC 4.6.1.1]
  ADCY7 (116471246): adenylate cyclase type 7 isoform X1 [K08047; EC 4.6.1.1]
  ADCY8 (116813595): adenylate cyclase type 8 isoform X1 [K08048; EC 4.6.1.1]
  ADCY9 (116462297): adenylate cyclase type 9 isoform X2 [K08049; EC 4.6.1.1]
  TPM3 (116469370): tropomyosin alpha-3 chain isoform X1 [K09290]
  AGT (116457859): angiotensinogen [K09821]
  MYL2 (116477929): myosin regulatory light chain 2, ventricular/cardiac muscle isoform isoform X1 [K10351]
  DMD (116811023): dystrophin [K10366]
  TPM1 (116482487): tropomyosin alpha-1 chain isoform X25 [K10373]
  116470644: tropomyosin 2 [K10374]
  TPM2 (116475039): tropomyosin 2 [K10374]
  TPM4 (116478630): tropomyosin 4 [K10375]
  TNNI3 (116479209): troponin I, cardiac muscle isoform X2 [K12044]
  TNNT2 (116457371): troponin T, cardiac muscle [K12045]
  ACTC1 (116481842): actin, alpha cardiac muscle 1 [K12314]
  SGCD (116471762): delta-sarcoglycan [K12563]
  SGCG (116467156): gamma-sarcoglycan [K12564]
  SGCA (116474650): alpha-sarcoglycan [K12565]
  SGCB (116467295): beta-sarcoglycan [K12566]
  TTN (116810598): titin [K12567; EC 2.7.11.1]
  MYBPC3 (116476276): myosin-binding protein C, cardiac-type [K12568]
  EMD (116812165): emerin [K12569]
  LMNA (116469292): lamin A/C [K12641]
  MYL3 (116473542): myosin light chain 3 [K12749]
  CAV3 (116466693): caveolin-3 [K12959]
  NOS1 (116477857): nitric oxide synthase 1 isoform X2 [K13240; EC 1.14.13.39]
  TGFB1 (116480647): transforming growth factor beta-1 proprotein [K13375]
  TGFB2 (116457529): transforming growth factor beta-2 proprotein isoform X1 [K13376]
  TGFB3 (116456166): transforming growth factor beta-3 proprotein [K13377]
  116484632: myosin heavy chain 6/7 [K17751]
  116484703: myosin heavy chain 6/7 [K17751]
  SSPN (116472792): sarcospan [K22194]
  SNTA1 (116460838): alpha-syntrophin [K24063]
  116470609: beta-syntrophin [K24064]
  SNTB2 (116470611): beta-syntrophin [K24064]
  SNTB1 (116813556): beta-syntrophin [K24064]
  DTNA (116468618): dystrobrevin alpha [K26998]
  SGCE (116814094): epsilon-sarcoglycan [K27061]
  SGCZ (116473790): zeta-sarcoglycan [K27062]
